Peptidoglycan biosynthesis in unclassified Prevotella (metagenomic species pangenome msp_0980)
Subsystem of Gut microbiome atlas model msp_0980, a genome-scale metabolic model of unclassified Prevotella (metagenomic species pangenome msp_0980). It holds 9 reactions.
The model file names no subsystems; reactions are grouped by the subsystem or pathway that their identifiers have in BiGG, VMH, KEGG or MetaCyc, so a group may be only a fragment of its pathway.

1. UDP-N-acetylmuramoyl-L-alanyl-D-glutamyl-L-lysine:alanyl-D-alanine (rxn03140), EC 6.3.2.10
   ATP + Ala-Ala + UDP-N-acetylmuramoyl-L-alanyl-D-glutamyl-L-lysine → ADP + Phosphate + H+ + UDP-N-acetylmuramoyl-L-alanyl-D-glutamyl-L-lysyl-D-alanyl-D-alanine  (cytosol)

2. UDP-N-acetylmuramoyl-L-alanyl-D-glutamyl-L-lysine:alanyl-D-alanine (rxn03141), EC 6.3.2.10
   ATP + Ala-Ala + UDP-N-acetylmuramoyl-L-alanyl-gamma-D-glutamyl-L-lysine → ADP + Phosphate + H+ + UDPMurAc(oyl-L-Ala-D-gamma-Glu-L-Lys-D-Ala-D-Ala)  (cytosol)

3. UDPMurAc(oyl-L-Ala-D-gamma-Glu-L-Lys-D-Ala-D-Ala):undecaprenyl- (rxn03903), EC 2.7.8.13
   Undecaprenylphosphate + UDPMurAc(oyl-L-Ala-D-gamma-Glu-L-Lys-D-Ala-D-Ala) ⇌ UMP + MurAc(oyl-L-Ala-D-gamma-Glu-L-Lys-D-Ala-D-Ala)-diphospho- undecaprenol  (cytosol)

4. UDPMurAc(oyl-L-Ala-D-gamma-Glu-L-Lys-D-Ala-D-Ala):undecaprenyl- (rxn03904), EC 2.7.8.13
   Undecaprenylphosphate + UDP-N-acetylmuramoyl-L-alanyl-D-glutamyl-6-carboxy-L-lysyl-D-alanyl- D-alanine ⇌ UMP + Undecaprenyl-diphospho-N-acetylmuramoyl-L-alanyl-D-glutamyl-meso-2-6-diaminopimeloyl-D-alanyl-D-alanine  (cytosol)

5. UDP-N-acetylglucosamine-N-acetylmuramyl-(pentapeptide)pyrophosphoryl-undecaprenol N-acetylglucosamine transferase (rxn03408), EC 2.4.1.227
   UDP-N-acetylglucosamine + Undecaprenyl-diphospho-N-acetylmuramoyl-L-alanyl-D-glutamyl-meso-2-6-diaminopimeloyl-D-alanyl-D-alanine ⇌ UDP + Undecaprenyl-diphospho-N-acetylmuramoyl--N-acetylglucosamine-L-ala-D-glu-meso-2-6-diaminopimeloyl-D-ala-D-ala  (cytosol)

6. UDP-N-acetylglucosamine-N-acetylmuramyl-(pentapeptide)pyrophosphoryl-undecaprenol N-acetylglucosamine transferase (rxn03933), EC 2.4.1.227
   UDP-N-acetylglucosamine + MurAc(oyl-L-Ala-D-gamma-Glu-L-Lys-D-Ala-D-Ala)-diphospho- undecaprenol ⇌ UDP + Undecaprenyl-diphospho-N-acetylmuramoyl-(N-acetylglucosamine)-L-alanyl-gamma-D-glutamyl-L-lysyl-D-alanyl-D-alanine  (cytosol)

7. Undecaprenyl-diphospho-N-acetylmuramoyl-(N-acetylglucosamine)- (rxn03407), EC 6.3.1.2
   ATP + NH3 + Undecaprenyl-diphospho-N-acetylmuramoyl-(N-acetylglucosamine)-L-alanyl-gamma-D-glutamyl-L-lysyl-D-alanyl-D-alanine → ADP + Phosphate + H+ + Undecaprenyl-diphospho-N-acetylmuramoyl-(N-acetylglucosamine)-L-alanyl-D-isoglutaminyl-L-lysyl-D-alanyl-D-alanine  (cytosol)

8. ATP:undecaprenol phosphotransferase (rxn03900), EC 2.7.1.66
   ATP + Undecaprenol → ADP + Undecaprenylphosphate  (cytosol)

9. Undecaprenyl-diphosphate phosphohydrolase (rxn03901), EC 3.6.1.27
   H2O + Bactoprenyl diphosphate → Phosphate + H+ + Undecaprenylphosphate  (cytosol)